Propanoate metabolism in Bifidobacterium pseudocatenulatum ERR1204070
Subsystem of AGORA2 Bifidobacterium pseudocatenulatum ERR1204070, a genome-scale metabolic model of Bifidobacterium pseudocatenulatum ERR1204070, version 2.01. It holds 4 reactions and 7 genes.

- Acetoacetate + ATP + CoA -> Acetoacetyl-CoA + AMP + Diphosphate in the cytosol. Acetoacetyl Coenzyme A:Acetate Coa-Transferase (EC 6.2.1.16), encoded by (ERR1204070.contigs.RAST.CDS.1601 or ERR1204070.contigs.RAST.CDS.1784 or ERR1204070.contigs.RAST.CDS.1722 or ERR1204070.contigs.RAST.CDS.342) and unknown gene. Rhea 16120; KEGG R01357; MetaNetX MNXR95136.
- 2-Oxobutanoate + CoA -> Formate + Propanoyl-CoA in the cytosol. 2-Oxobutanoate formate lyase (EC 2.3.1.54), encoded by ERR1204070.contigs.RAST.CDS.1495. MetaNetX MNXR3938.
- phosphate + Propanoyl-CoA -> CoA + Propanoyl phosphate in the cytosol. Phosphate acetyltransferase (EC 2.3.1.8), encoded by ERR1204070.contigs.RAST.CDS.1822. MetaNetX MNXR4501.
- ADP + Propanoyl phosphate <-> ATP + Propionate in the cytosol. Propionate kinase (EC 2.7.2.1), encoded by ERR1204070.contigs.RAST.CDS.1821. MetaNetX MNXR4375.